Glucosinolate biosynthesis in Kluyveromyces marxianus
Subsystem of kmar (Kluyveromyces_marxianus-GEM), a genome-scale metabolic model of Kluyveromyces marxianus. It holds 6 reactions and 1 gene.

- 2-Oxoglutarate + L-Leucine <-> L-Glutamate + 4-Methyl-2-oxopentanoate in the cytoplasm. R01090 C3 (L-Leucine+2-Oxoglutarate<=>4-Methyl-2-oxopentanoate+L-Glutamate), encoded by COBRAProtein89.
- L-Valine + 2-Oxoglutarate <-> L-Glutamate + 3-Methyl-2-oxobutanoic acid in the cytoplasm. R01214 C3 (L-Valine+2-Oxoglutarate<=>3-Methyl-2-oxobutanoicacid+L-Glutamate), encoded by COBRAProtein89.
- 2-Oxoglutarate + L-Isoleucine <-> L-Glutamate + (S)-3-Methyl-2-oxopentanoic acid in the cytoplasm. R02199 C3 (L-Isoleucine+2-Oxoglutarate<=>(S)-3-Methyl-2-oxopentanoicacid+L-Glutamate), encoded by COBRAProtein89.
- 2-Oxoglutarate + L-Valine <-> L-Glutamate + 3-Methyl-2-oxobutanoic acid in the mitochondrion. R01214 C4 (L-Valine+2-Oxoglutarate<=>3-Methyl-2-oxobutanoicacid+L-Glutamate), encoded by COBRAProtein89.
- 2-Oxoglutarate + L-Leucine <-> L-Glutamate + 4-Methyl-2-oxopentanoate in the mitochondrion. R01090 C4 (L-Leucine+2-Oxoglutarate<=>4-Methyl-2-oxopentanoate+L-Glutamate), encoded by COBRAProtein89.
- 2-Oxoglutarate + L-Isoleucine <-> L-Glutamate + (S)-3-Methyl-2-oxopentanoic acid in the mitochondrion. R02199 C4 (L-Isoleucine+2-Oxoglutarate<=>(S)-3-Methyl-2-oxopentanoicacid+L-Glutamate), encoded by COBRAProtein89.